One subsystem of EMBL GEMs Thermomonas fusca DSM 15424, a genome-scale metabolic model of Thermomonas fusca DSM 15424: 28 reactions and 21 genes.
The model file names no subsystems; reactions are grouped by the subsystem or pathway that their identifiers have in BiGG, VMH, KEGG or MetaCyc, so a group may be only a fragment of its pathway.

reaction | equation | compartment | EC | gene rule | PMID
D-alanine-D-alanine dipeptidase | D-Alanyl-D-alanine + H2O => 2 D-Alanine | cytosol | 3.4.13.22 | WP_083961094.1 | -
Murein D,D-endopeptidase (murein4px4px4p) (periplasm) | H2O + Three disacharide linked murein units (tetrapeptide crosslinked tetrapeptide (A2pm->D-ala) & tetrapeptide corsslinked tetrapeptide (A2pm->D-ala)) (middle of chain) => Three disacharide linked murein units (tetrapeptide crosslinked tetrapeptide (A2pm->D-ala), one uncrosslinked tetrapaptide) (middle of chain) | periplasm | - | - | -
Murein lytic transglycosylase (murein4px4p4p) (periplasm) | Three disacharide linked murein units (tetrapeptide crosslinked tetrapeptide (A2pm->D-ala), one uncrosslinked tetrapaptide) (middle of chain) => N-Acetyl-D-glucosamine(anhydrous)N-Acetylmuramyl-tetrapeptide + Two disacharide linked murein units, tetrapeptide corsslinked tetrapeptide (A2pm->D-ala) (middle of chain) | periplasm | - | WP_028839051.1 or WP_028839875.1 or WP_051246766.1 or WP_051247283.1 or WP_083960942.1 | -
N-Acetyl-D-glucosamine(anhydrous)N-Acetylmuramyl-tetrapeptide amidase (periplasm) | N-Acetyl-D-glucosamine(anhydrous)N-Acetylmuramyl-tetrapeptide + H2O => L-alanine-D-glutamate-meso-2,6-diaminoheptanedioate-D-alanine + N-Acetyl-D-glucosamine(anhydrous)N-Acetylmuramic acid | periplasm | - | WP_051246681.1 or WP_051247231.1 | -
Tetrapeptide L,D-carboxypeptidase (periplasm) | L-alanine-D-glutamate-meso-2,6-diaminoheptanedioate-D-alanine + H2O => L-alanine-D-glutamate-meso-2,6-diaminoheptanedioate + D-Alanine | periplasm | - | - | -
GlcNAc-anhMurNAc transport in via proton symport (periplasm) | N-Acetyl-D-glucosamine(anhydrous)N-Acetylmuramic acid [periplasm] + H+ [periplasm] => N-Acetyl-D-glucosamine(anhydrous)N-Acetylmuramic acid [cytosol] + H+ [cytosol] | several | - | WP_028839465.1 | -
N-Acetyl-D-glucosamine(anhydrous)N-Acetylmuramyl beta -1,4-N-acetylglucosaminidase | N-Acetyl-D-glucosamine(anhydrous)N-Acetylmuramic acid + H2O => N-Acetyl-D-glucosamine + 1,6-anhydrous-N-Acetylmuramate | cytosol | - | WP_083960878.1 | -
N-acetylglucosamine kinase | N-Acetyl-D-glucosamine + ATP => N-Acetyl-D-glucosamine 6-phosphate + ADP + H+ | cytosol | 2.7.1.59 | - | -
1,6-anhydrous-N-Acetylmuramate kinase | 1,6-anhydrous-N-Acetylmuramate + ATP + H2O => N-acetylmuramate 6-phosphate + ADP + H+ | cytosol | - | WP_028839464.1 | -
GlcNAc-anhMurNAc tetrapeptide transport in via proton symport (periplasm) | N-Acetyl-D-glucosamine(anhydrous)N-Acetylmuramyl-tetrapeptide [periplasm] + H+ [periplasm] => N-Acetyl-D-glucosamine(anhydrous)N-Acetylmuramyl-tetrapeptide [cytosol] + H+ [cytosol] | several | - | WP_028839465.1 | -
N-Acetyl-D-glucosamine(anhydrous)N-Acetylmuramyl-tetrapeptide amidase | N-Acetyl-D-glucosamine(anhydrous)N-Acetylmuramyl-tetrapeptide + H2O => L-alanine-D-glutamate-meso-2,6-diaminoheptanedioate-D-alanine + N-Acetyl-D-glucosamine(anhydrous)N-Acetylmuramic acid | cytosol | - | WP_038052659.1 or WP_051246681.1 | -
Tetrapeptide L,D-carboxypeptidase | L-alanine-D-glutamate-meso-2,6-diaminoheptanedioate-D-alanine + H2O => L-alanine-D-glutamate-meso-2,6-diaminoheptanedioate + D-Alanine | cytosol | - | WP_028838379.1 | -
UDP-N-acetylmuramate:L-alanyl-gamma-D-glutamyl-meso-diaminopimelate ligase | L-alanine-D-glutamate-meso-2,6-diaminoheptanedioate + ATP + UDP-N-acetylmuramate => ADP + H+ + Phosphate + UDP-N-acetylmuramoyl-L-alanyl-D-gamma-glutamyl-meso-2,6-diaminopimelate | cytosol | - | WP_038053239.1 | -
UDP-N-acetylmuramate:L-alanyl-gamma-D-glutamyl-meso-diaminopimelate-D-alanine ligase | L-alanine-D-glutamate-meso-2,6-diaminoheptanedioate-D-alanine + ATP + UDP-N-acetylmuramate => ADP + H+ + Phosphate + UDP-N-acetylmuramoyl-L-alanyl-D-gamma-glutamyl-meso-2,6-diaminopimelate-D-alanine | cytosol | - | WP_038053239.1 | -
UDP-N-acetylmuramoyl-L-alanyl-D-gamma-glutamyl-meso-2,6-diaminopimelate-D-alanine L,D-carboxypeptidase | H2O + UDP-N-acetylmuramoyl-L-alanyl-D-gamma-glutamyl-meso-2,6-diaminopimelate-D-alanine => D-Alanine + UDP-N-acetylmuramoyl-L-alanyl-D-gamma-glutamyl-meso-2,6-diaminopimelate | cytosol | - | WP_028838379.1 | -
N-Acetyl-D-glucosamine(anhydrous)N-Acetylmuramyl-tetrapeptide L,D-carboxypeptidase | N-Acetyl-D-glucosamine(anhydrous)N-Acetylmuramyl-tetrapeptide + H2O => D-Alanine + N-Acetyl-D-glucosamine(anhydrous)N-Acetylmuramyl-tripeptide | cytosol | - | WP_028838379.1 | -
N-Acetyl-D-glucosamine(anhydrous)N-Acetylmuramyl-tripeptide amidase | N-Acetyl-D-glucosamine(anhydrous)N-Acetylmuramyl-tripeptide + H2O => L-alanine-D-glutamate-meso-2,6-diaminoheptanedioate + N-Acetyl-D-glucosamine(anhydrous)N-Acetylmuramic acid | cytosol | - | WP_038052659.1 or WP_051246681.1 | -
N-Acetyl-D-glucosamine(anhydrous)N-Acetylmuramyl-tripeptide beta -1,4-N-acetylglucosaminidase | N-Acetyl-D-glucosamine(anhydrous)N-Acetylmuramyl-tripeptide + H2O => N-Acetyl-D-glucosamine + 1,6-anhydrous-N-Acetylmuramyl-tripeptide | cytosol | - | WP_083960878.1 | -
Anhydrous-N-Acetylmuramyl-tripeptide amidase | 1,6-anhydrous-N-Acetylmuramyl-tripeptide + H2O => L-alanine-D-glutamate-meso-2,6-diaminoheptanedioate + 1,6-anhydrous-N-Acetylmuramate | cytosol | - | WP_038052659.1 or WP_051246681.1 | -
N-Acetyl-D-glucosamine(anhydrous)N-Acetylmuramyl-tetrapeptide beta -1,4-N-acetylglucosaminidase | N-Acetyl-D-glucosamine(anhydrous)N-Acetylmuramyl-tetrapeptide + H2O => N-Acetyl-D-glucosamine + 1,6-anhydrous-N-Acetylmuramyl-tetrapeptide | cytosol | - | WP_083960878.1 | -
Anhydrous-N-Acetylmuramyl-tetrapeptide amidase | 1,6-anhydrous-N-Acetylmuramyl-tetrapeptide + H2O => L-alanine-D-glutamate-meso-2,6-diaminoheptanedioate-D-alanine + 1,6-anhydrous-N-Acetylmuramate | cytosol | - | WP_038052659.1 or WP_051246681.1 | -
Anhydrous-N-Acetylmuramyl-tetrapeptide L,D-carboxypeptidase | 1,6-anhydrous-N-Acetylmuramyl-tetrapeptide + H2O => D-Alanine + 1,6-anhydrous-N-Acetylmuramyl-tripeptide | cytosol | - | WP_028838379.1 | -
Murein D,D-endopeptidase (murein4px4p) (periplasm) | H2O + Two disacharide linked murein units, tetrapeptide corsslinked tetrapeptide (A2pm->D-ala) (middle of chain) => Two linked disacharide tetrapeptide murein units (uncrosslinked, middle of chain) | periplasm | - | - | -
Murein lytic transglycosylase (murein4p4p) (periplasm) | Two linked disacharide tetrapeptide murein units (uncrosslinked, middle of chain) => 2 N-Acetyl-D-glucosamine(anhydrous)N-Acetylmuramyl-tetrapeptide | periplasm | - | WP_028839051.1 or WP_028839875.1 or WP_051246766.1 or WP_051247283.1 or WP_083960942.1 | -
Murein L,D-endopeptidase (murein5px3p) (periplasm) | H2O + Two disacharide linked murein units, pentapeptide corsslinked tripeptide (A2pm->A2pm) (middle of chain) => Two linked disacharide pentapeptide and tripeptide murein units (uncrosslinked, middle of chain) | periplasm | - | WP_028838342.1 or WP_028839999.1 or WP_028840238.1 or WP_051246476.1 or WP_051246717.1 or WP_051246720.1 or WP_051246931.1 | -
Murein lytic transglycosylase (murein4p3p) (periplasm) | Two linked disacharide tetrapeptide and tripeptide murein units (uncrosslinked, middle of chain) => N-Acetyl-D-glucosamine(anhydrous)N-Acetylmuramyl-tripeptide + N-Acetyl-D-glucosamine(anhydrous)N-Acetylmuramyl-tetrapeptide | periplasm | - | WP_028839051.1 or WP_028839875.1 or WP_051246766.1 or WP_051247283.1 or WP_083960942.1 | -
GlcNAc-anhMurNAc tripeptide transport in via proton symport (periplasm) | N-Acetyl-D-glucosamine(anhydrous)N-Acetylmuramyl-tripeptide [periplasm] + H+ [periplasm] => N-Acetyl-D-glucosamine(anhydrous)N-Acetylmuramyl-tripeptide [cytosol] + H+ [cytosol] | several | - | WP_028839465.1 | -
Murein lytic transglycosylase (murein3p3p) (periplasm) | Two linked disacharide tripeptide murein units (uncrosslinked, middle of chain) => 2 N-Acetyl-D-glucosamine(anhydrous)N-Acetylmuramyl-tripeptide | periplasm | - | WP_028839051.1 or WP_028839875.1 or WP_051246766.1 or WP_051247283.1 or WP_083960942.1 | -

Genes: WP_028838379.1, WP_038052659.1, WP_051246681.1, WP_083960878.1, WP_028839465.1, WP_051247231.1, WP_083961094.1, WP_028839464.1, WP_028838342.1, WP_028839999.1, WP_028840238.1, WP_051246476.1, WP_051246717.1, WP_051246720.1, WP_051246931.1, WP_028839051.1, WP_028839875.1, WP_051246766.1, WP_051247283.1, WP_083960942.1, WP_038053239.1

Subsystem: Murein Recycling